Pentose phosphate pathway in Bactrocera oleae

Class: Carbohydrate degradation. Proteins placed by automatic annotation (unreviewed entries).

Sub-pathway: D-glyceraldehyde 3-phosphate and beta-D-fructose 6-phosphate from D-ribose 5-phosphate and D-xylulose 5-phosphate (non-oxidative stage)
Step 2 of 3: transaldolase (EC 2.2.1.2). Genes: E5L9R2
  D-sedoheptulose 7-phosphate + D-glyceraldehyde 3-phosphate = D-erythrose 4-phosphate + beta-D-fructose 6-phosphate [RHEA:17053]

Sub-pathway: D-ribulose 5-phosphate from D-glucose 6-phosphate (oxidative stage)
Step 3 of 3: phosphogluconate dehydrogenase (NADP(+)-dependent, decarboxylating) (EC 1.1.1.44). Genes: 6-PGD (B7FCG7), 6Pgd (Q5W5S5)
  6-phospho-D-gluconate + NADP(+) = D-ribulose 5-phosphate + CO2 + NADPH [RHEA:10116]
